Pathway: Porphyrin metabolism - Agromyces larvae
KEGG pathway alav00860
Organism: Agromyces larvae (Prokaryotes > Bacteria > Actinomycetota > Agromyces)
Derived from the reference map by orthology, which does not show that the pathway is active here.
Class: Metabolism > Metabolism of cofactors and vitamins

Porphyrins are a group of chemical compounds with the backbone ring structure consisting of four linked pyrrole units. Metal complexes of porphyrins, as well as those of corrinoids with the one-carbon shorter ring structure, play important biological roles. They include iron-containing heme, magnesium-containing chlorophyll, nickel-containing coenzyme F430 and cobalt-containing cobamide (such as vitamin B12 coenzyme) as shown in this map.

Siroheme biosynthesis, glutamyl-tRNA => siroheme (module M00846, complete in this genome)
1. L-Glutamyl-tRNA(Glu) => (S)-4-Amino-5-oxopentanoate. L-Glutamyl-tRNA(Glu) + NADPH + H+ <=> (S)-4-Amino-5-oxopentanoate + tRNA(Glu) + NADP+ (R04109, EC 1.2.1.70). Catalysed by glutamyl-tRNA reductase: MTO99_15480.
2. (S)-4-Amino-5-oxopentanoate => 5-Aminolevulinate. 5-Aminolevulinate <=> (S)-4-Amino-5-oxopentanoate (R02272, EC 5.4.3.8). Catalysed by glutamate-1-semialdehyde 2,1-aminomutase: hemL (MTO99_15580).
3. 5-Aminolevulinate => Porphobilinogen. 2 5-Aminolevulinate <=> Porphobilinogen + 2 H2O (R00036, EC 4.2.1.24). Catalysed by porphobilinogen synthase: hemB (MTO99_15575).
4. Porphobilinogen => Hydroxymethylbilane. 4 Porphobilinogen + H2O <=> Hydroxymethylbilane + 4 Ammonia (R00084, EC 2.5.1.61). Catalysed by hydroxymethylbilane synthase: hemC (MTO99_15565).
5. Hydroxymethylbilane => Uroporphyrinogen III. Hydroxymethylbilane <=> Uroporphyrinogen III + H2O (R03165, EC 4.2.1.75). Catalysed by uroporphyrinogen-III synthase: MTO99_06290.
6. Uroporphyrinogen III => Precorrin 2. 2 S-Adenosyl-L-methionine + Uroporphyrinogen III <=> 2 S-Adenosyl-L-homocysteine + Precorrin 2 (R03194, EC 2.1.1.107). Catalysed by uroporphyrin-III C-methyltransferase / precorrin-2 dehydrogenase / sirohydrochlorin ferrochelatase: cobA (MTO99_06285); uroporphyrin-III C-methyltransferase: cobA (MTO99_13925).
7. Precorrin 2 => Sirohydrochlorin. Precorrin 2 + NAD+ <=> Sirohydrochlorin + NADH + H+ (R03947, EC 1.3.1.76). Catalysed by uroporphyrin-III C-methyltransferase / precorrin-2 dehydrogenase / sirohydrochlorin ferrochelatase: cobA.
8. Sirohydrochlorin => Siroheme. Siroheme + 2 H+ <=> Fe2+ + Sirohydrochlorin (R02864, EC 4.99.1.4). Catalysed by uroporphyrin-III C-methyltransferase / precorrin-2 dehydrogenase / sirohydrochlorin ferrochelatase: cobA.

Heme biosynthesis, plants and bacteria, glutamate => heme (module M00121, partly present)
1. L-Glutamate => L-Glutamyl-tRNA(Glu). tRNA(Glu) + L-Glutamate + ATP <=> L-Glutamyl-tRNA(Glu) + Diphosphate + AMP (R05578, EC 6.1.1.17). Catalysed by glutamyl-tRNA synthetase: gltX (MTO99_06650).
2. L-Glutamyl-tRNA(Glu) => (S)-4-Amino-5-oxopentanoate. Reaction R04109 (MTO99_15480), as in step 1 of module M00846.
3. (S)-4-Amino-5-oxopentanoate => 5-Aminolevulinate. Reaction R02272 (hemL), as in step 2 of module M00846.
4. 5-Aminolevulinate => Porphobilinogen. Reaction R00036 (hemB), as in step 3 of module M00846.
5. Porphobilinogen => Hydroxymethylbilane. Reaction R00084 (hemC), as in step 4 of module M00846.
6. Hydroxymethylbilane => Uroporphyrinogen III. Reaction R03165 (MTO99_06290), as in step 5 of module M00846.
7. Uroporphyrinogen III => Coproporphyrinogen III. Uroporphyrinogen III <=> Coproporphyrinogen III + 4 CO2 (R03197, EC 4.1.1.37). Catalysed by uroporphyrinogen decarboxylase: hemE (MTO99_15495).
8. Coproporphyrinogen III => Protoporphyrinogen IX. Reaction R03220 or R06895. No gene is listed for this step.
9. Protoporphyrinogen IX => Protoporphyrin. Protoporphyrinogen IX + 3 Oxygen <=> Protoporphyrin + 3 Hydrogen peroxide (R03222, EC 1.3.3.4). Catalysed by protoporphyrinogen/coproporphyrinogen III oxidase: hemG (MTO99_15500).
10. Protoporphyrin => Heme. Protoporphyrin + Fe2+ <=> Heme + 2 H+ (R00310, EC 4.98.1.1). Catalysed by protoporphyrin/coproporphyrin ferrochelatase: MTO99_15560.

Heme biosynthesis, bacteria, glutamyl-tRNA => coproporphyrin III => heme (module M00926, partly present)
1. L-Glutamyl-tRNA(Glu) => (S)-4-Amino-5-oxopentanoate. Reaction R04109 (MTO99_15480), as in step 1 of module M00846.
2. (S)-4-Amino-5-oxopentanoate => 5-Aminolevulinate. Reaction R02272 (hemL), as in step 2 of module M00846.
3. 5-Aminolevulinate => Porphobilinogen. Reaction R00036 (hemB), as in step 3 of module M00846.
4. Porphobilinogen => Hydroxymethylbilane. Reaction R00084 (hemC), as in step 4 of module M00846.
5. Hydroxymethylbilane => Uroporphyrinogen III. Reaction R03165 (MTO99_06290), as in step 5 of module M00846.
6. Uroporphyrinogen III => Coproporphyrinogen III. Reaction R03197 (hemE), as in step 7 of module M00121.
7. Coproporphyrinogen III => Coproporphyrin III. Coproporphyrinogen III + 3 Oxygen <=> Coproporphyrin III + 3 Hydrogen peroxide (R04178, EC 1.3.3.15). Catalysed by protoporphyrinogen/coproporphyrinogen III oxidase: hemG.
8. Coproporphyrin III => Fe-coproporphyrin III. Fe-coproporphyrin III + 2 H+ <=> Coproporphyrin III + Fe2+ (R11329, EC 4.99.1.9). Catalysed by protoporphyrin/coproporphyrin ferrochelatase: MTO99_15560.
9. Fe-coproporphyrin III => Heme. Reaction R11522. No gene is listed for this step.

Further reactions
* Uroporphyrinogen I => Coproporphyrinogen I. Uroporphyrinogen I <=> Coproporphyrinogen I + 4 CO2 (R04972, EC 4.1.1.37). Catalysed by uroporphyrinogen decarboxylase: hemE.
* Heme => Heme O. Heme + H2O + trans,trans-Farnesyl diphosphate <=> Heme O + Diphosphate (R07411, EC 2.5.1.141). Catalysed by heme o synthase: MTO99_05160.
* Heme O => Heme A. Heme O + H2O + 2 Acceptor <=> Heme A + 2 Reduced acceptor (R07412, EC 1.17.99.9). Catalysed by heme a synthase: MTO99_05155.
* Heme => Biliverdin + Fe2+. Heme + 6 Reduced ferredoxin + 3 Oxygen + 6 H+ <=> Biliverdin + Fe2+ + CO + 6 Oxidized ferredoxin + 3 H2O (R11579, EC 1.14.15.20). Catalysed by heme oxygenase (biliverdin-producing, ferredoxin): MTO99_07245.

Modules complete in this genome
* Siroheme biosynthesis, glutamyl-tRNA => siroheme (M00846)
